Organism: Cryptosporangium aurantiacum. Proteins placed by automatic annotation (unreviewed entries).

Member. Genes: SAMN05443668_111102 (A0A1M7RFV0)
  1,2-di-(9Z-octadecenoyl)-sn-glycero-3-cytidine-5'-diphosphate + 1D-myo-inositol 3-phosphate = 1,2-di-(9Z-octadecenoyl)-sn-glycero-3-phospho-(1D-myo-inositol-3-phosphate) + CMP + H(+) [RHEA:61216]
  a CDP-1,2-diacyl-sn-glycerol + 1D-myo-inositol 3-phosphate = a 1,2-diacyl-sn-glycero-3-phospho-(1D-myo-inositol-3-phosphate) + CMP + H(+) [RHEA:60504]

Pathway: phosphatidylinositol phosphate biosynthesis (phospholipid metabolism) in Cryptosporangium aurantiacum.
